Valine, leucine and isoleucine biosynthesis - Clostridium thermosuccinogenes
KEGG pathway cthd00290
Organism: Clostridium thermosuccinogenes (Prokaryotes > Bacteria > Clostridia > Clostridium)
Projected from a reference pathway through KEGG orthologs, so not all of it need apply to this organism.
Class: Metabolism > Amino acid metabolism

Valine/isoleucine biosynthesis, pyruvate => valine / 2-oxobutanoate => isoleucine (module M00019, complete in this genome)
(1) Pyruvate => (S)-2-Acetolactate. (S)-2-Acetolactate + CO2 <=> 2 Pyruvate (R00226, EC 2.2.1.6). Catalysed by acetolactate synthase I/II/III large subunit: ilvB (CDO33_15665), ilvB (CDO33_18655); acetolactate synthase I/III small subunit: CDO33_18650.
(2) (S)-2-Acetolactate <=> 3-Hydroxy-3-methyl-2-oxobutanoic acid (R05071, EC 1.1.1.86). Catalysed by ketol-acid reductoisomerase: CDO33_18645.
(3) 3-Hydroxy-3-methyl-2-oxobutanoic acid <=> (R)-2,3-Dihydroxy-3-methylbutanoate. (R)-2,3-Dihydroxy-3-methylbutanoate + NADP+ <=> 3-Hydroxy-3-methyl-2-oxobutanoic acid + NADPH + H+ (R04440, EC 1.1.1.86). Catalysed by ketol-acid reductoisomerase: CDO33_18645.
* Alternative to steps 2-3: (S)-2-Acetolactate => (R)-2,3-Dihydroxy-3-methylbutanoate. (R)-2,3-Dihydroxy-3-methylbutanoate + NADP+ <=> (S)-2-Acetolactate + NADPH + H+ (R04439, EC 1.1.1.86). Catalysed by ketol-acid reductoisomerase: CDO33_18645.
(4) (R)-2,3-Dihydroxy-3-methylbutanoate => 3-Methyl-2-oxobutanoic acid. (R)-2,3-Dihydroxy-3-methylbutanoate <=> 3-Methyl-2-oxobutanoic acid + H2O (R04441, EC 4.2.1.9). Catalysed by dihydroxy-acid dehydratase: ilvD (CDO33_15670).
(5) 3-Methyl-2-oxobutanoic acid => L-Valine. L-Valine + 2-Oxoglutarate <=> 3-Methyl-2-oxobutanoic acid + L-Glutamate (R01214, EC 2.6.1.42). Catalysed by branched-chain amino acid aminotransferase: CDO33_06695, CDO33_04690.
(6) New starting compound: 2-Oxobutanoate => (S)-2-Aceto-2-hydroxybutanoate. Pyruvate + 2-Oxobutanoate <=> (S)-2-Aceto-2-hydroxybutanoate + CO2 (R08648, EC 2.2.1.6). Catalysed by acetolactate synthase I/II/III large subunit: ilvB; acetolactate synthase I/III small subunit: CDO33_18650.
(7) (S)-2-Aceto-2-hydroxybutanoate <=> (R)-3-Hydroxy-3-methyl-2-oxopentanoate (R05069, EC 1.1.1.86). Catalysed by ketol-acid reductoisomerase: CDO33_18645.
(8) (R)-3-Hydroxy-3-methyl-2-oxopentanoate <=> (R)-2,3-Dihydroxy-3-methylpentanoate. (R)-2,3-Dihydroxy-3-methylpentanoate + NADP+ <=> (R)-3-Hydroxy-3-methyl-2-oxopentanoate + NADPH + H+ (R05068, EC 1.1.1.86). Catalysed by ketol-acid reductoisomerase: CDO33_18645.
(9) (R)-2,3-Dihydroxy-3-methylpentanoate => (S)-3-Methyl-2-oxopentanoic acid. (R)-2,3-Dihydroxy-3-methylpentanoate <=> (S)-3-Methyl-2-oxopentanoic acid + H2O (R05070, EC 4.2.1.9). Catalysed by dihydroxy-acid dehydratase: ilvD.
(10) (S)-3-Methyl-2-oxopentanoic acid => L-Isoleucine. L-Isoleucine + 2-Oxoglutarate <=> (S)-3-Methyl-2-oxopentanoic acid + L-Glutamate (R02199, EC 2.6.1.42). Catalysed by branched-chain amino acid aminotransferase: CDO33_06695, CDO33_04690.

Leucine biosynthesis, 2-oxoisovalerate => 2-oxoisocaproate (module M00432, complete in this genome)
(1) 3-Methyl-2-oxobutanoic acid + Acetyl-CoA => alpha-Isopropylmalate. alpha-Isopropylmalate + CoA <=> Acetyl-CoA + 3-Methyl-2-oxobutanoic acid + H2O (R01213, EC 2.3.3.13). Catalysed by 2-isopropylmalate synthase: CDO33_18635, CDO33_18640.
(2) alpha-Isopropylmalate <=> (2R,3S)-3-Isopropylmalate. alpha-Isopropylmalate <=> 2-Isopropylmaleate + H2O (R03968, EC 4.2.1.33). Catalysed by 3-isopropylmalate/(R)-2-methylmalate dehydratase large subunit: leuC (CDO33_00830); 3-isopropylmalate/(R)-2-methylmalate dehydratase small subunit: leuD (CDO33_00835). Then: (2R,3S)-3-Isopropylmalate <=> 2-Isopropylmaleate + H2O (R04001, EC 4.2.1.33). Catalysed by 3-isopropylmalate/(R)-2-methylmalate dehydratase large subunit: leuC; 3-isopropylmalate/(R)-2-methylmalate dehydratase small subunit: leuD.
(3) (2R,3S)-3-Isopropylmalate => 4-Methyl-2-oxopentanoate. (2R,3S)-3-Isopropylmalate + NAD+ <=> (2S)-2-Isopropyl-3-oxosuccinate + NADH + H+ (R04426, EC 1.1.1.85). Catalysed by 3-isopropylmalate dehydrogenase: leuB (CDO33_00840). Then: 4-Methyl-2-oxopentanoate + CO2 <=> (2S)-2-Isopropyl-3-oxosuccinate (R01652). Non-enzymatic.

Isoleucine biosynthesis, pyruvate => 2-oxobutanoate (module M00535, partly present)
(1) Pyruvate => (R)-2-Methylmalate. Reaction R07399. No gene is listed for this step.
(2) (R)-2-Methylmalate => 2-Methylmaleate. (R)-2-Methylmalate <=> 2-Methylmaleate + H2O (R03896, EC 4.2.1.35). Catalysed by 3-isopropylmalate/(R)-2-methylmalate dehydratase large subunit: leuC; 3-isopropylmalate/(R)-2-methylmalate dehydratase small subunit: leuD.
(3) 2-Methylmaleate => D-erythro-3-Methylmalate. 2-Methylmaleate + H2O <=> D-erythro-3-Methylmalate (R03898, EC 4.2.1.35). Catalysed by 3-isopropylmalate/(R)-2-methylmalate dehydratase large subunit: leuC; 3-isopropylmalate/(R)-2-methylmalate dehydratase small subunit: leuD.
(4) D-erythro-3-Methylmalate => 2-Oxobutanoate. 2-Oxobutanoate + CO2 + NADH + H+ <=> D-erythro-3-Methylmalate + NAD+ (R00994, EC 1.1.1.85). Catalysed by 3-isopropylmalate dehydrogenase: leuB.

Further reactions
* L-Leucine <=> 4-Methyl-2-oxopentanoate. L-Leucine + 2-Oxoglutarate <=> 4-Methyl-2-oxopentanoate + L-Glutamate (R01090, EC 2.6.1.42). Catalysed by branched-chain amino acid aminotransferase: CDO33_06695, CDO33_04690.

Modules complete in this genome
* Valine/isoleucine biosynthesis, pyruvate => valine / 2-oxobutanoate => isoleucine (M00019)
* Leucine biosynthesis, 2-oxoisovalerate => 2-oxoisocaproate (M00432)
